Pathway: Fatty acid degradation - Persicobacter psychrovividus
KEGG pathway ppsv00071
Organism: Persicobacter psychrovividus (Prokaryotes > Bacteria > Bacteroidota > Persicobacter)
Projected from a reference pathway through KEGG orthologs, so not all of it need apply to this organism.
Class: Metabolism > Lipid metabolism

## Reactions
(S)-3-Hydroxyhexadecanoyl-CoA <=> 3-Oxopalmitoyl-CoA. (S)-3-Hydroxyhexadecanoyl-CoA + NAD+ <=> 3-Oxopalmitoyl-CoA + NADH + H+ (R04737, EC 1.1.1.35). Catalysed by 3-hydroxyacyl-CoA dehydrogenase: PEPS_00550.
3-Oxopalmitoyl-CoA <=> Tetradecanoyl-CoA + Acetyl-CoA. Tetradecanoyl-CoA + Acetyl-CoA <=> CoA + 3-Oxopalmitoyl-CoA (R03991, EC 2.3.1.16). Catalysed by acetyl-CoA acyltransferase: PEPS_00560.
(S)-3-Hydroxytetradecanoyl-CoA <=> 3-Oxotetradecanoyl-CoA. (S)-3-Hydroxytetradecanoyl-CoA + NAD+ <=> 3-Oxotetradecanoyl-CoA + NADH (R04739, EC 1.1.1.35). Catalysed by 3-hydroxyacyl-CoA dehydrogenase: PEPS_00550.
3-Oxotetradecanoyl-CoA <=> Lauroyl-CoA + Acetyl-CoA. Lauroyl-CoA + Acetyl-CoA <=> CoA + 3-Oxotetradecanoyl-CoA (R03858, EC 2.3.1.16). Catalysed by acetyl-CoA acyltransferase: PEPS_00560.
(S)-3-Hydroxydodecanoyl-CoA <=> 3-Oxododecanoyl-CoA. (S)-3-Hydroxydodecanoyl-CoA + NAD+ <=> 3-Oxododecanoyl-CoA + NADH + H+ (R04741, EC 1.1.1.35). Catalysed by 3-hydroxyacyl-CoA dehydrogenase: PEPS_00550.
3-Oxododecanoyl-CoA <=> Decanoyl-CoA + Acetyl-CoA. Decanoyl-CoA + Acetyl-CoA <=> CoA + 3-Oxododecanoyl-CoA (R04742, EC 2.3.1.16). Catalysed by acetyl-CoA acyltransferase: PEPS_00560.
(S)-Hydroxydecanoyl-CoA <=> 3-Oxodecanoyl-CoA. (S)-Hydroxydecanoyl-CoA + NAD+ <=> 3-Oxodecanoyl-CoA + NADH + H+ (R04743, EC 1.1.1.35). Catalysed by 3-hydroxyacyl-CoA dehydrogenase: PEPS_00550.
3-Oxodecanoyl-CoA <=> Octanoyl-CoA + Acetyl-CoA. Octanoyl-CoA + Acetyl-CoA <=> CoA + 3-Oxodecanoyl-CoA (R03778, EC 2.3.1.16). Catalysed by acetyl-CoA acyltransferase: PEPS_00560.
(S)-3-Hydroxyoctanoyl-CoA <=> 3-Oxooctanoyl-CoA. (S)-3-Hydroxyoctanoyl-CoA + NAD+ <=> 3-Oxooctanoyl-CoA + NADH + H+ (R04745, EC 1.1.1.35). Catalysed by 3-hydroxyacyl-CoA dehydrogenase: PEPS_00550.
3-Oxooctanoyl-CoA <=> Hexanoyl-CoA + Acetyl-CoA. Hexanoyl-CoA + Acetyl-CoA <=> CoA + 3-Oxooctanoyl-CoA (R04747, EC 2.3.1.16). Catalysed by acetyl-CoA acyltransferase: PEPS_00560.
(S)-Hydroxyhexanoyl-CoA <=> 3-Oxohexanoyl-CoA. (S)-Hydroxyhexanoyl-CoA + NAD+ <=> 3-Oxohexanoyl-CoA + NADH + H+ (R04748, EC 1.1.1.35). Catalysed by 3-hydroxyacyl-CoA dehydrogenase: PEPS_00550.
3-Oxohexanoyl-CoA <=> Butanoyl-CoA + Acetyl-CoA. Acetyl-CoA + Butanoyl-CoA <=> CoA + 3-Oxohexanoyl-CoA (R01177, EC 2.3.1.16, 2.3.1.9). Catalysed by acetyl-CoA C-acetyltransferase: PEPS_08090; acetyl-CoA acyltransferase: PEPS_00560.
(S)-3-Hydroxybutanoyl-CoA <=> Acetoacetyl-CoA. (S)-3-Hydroxybutanoyl-CoA + NAD+ <=> Acetoacetyl-CoA + NADH + H+ (R01975, EC 1.1.1.35). Catalysed by 3-hydroxyacyl-CoA dehydrogenase: PEPS_00550.
Acetoacetyl-CoA <=> Acetyl-CoA. 2 Acetyl-CoA <=> CoA + Acetoacetyl-CoA (R00238, EC 2.3.1.16, 2.3.1.9). Catalysed by acetyl-CoA C-acetyltransferase: PEPS_08090; acetyl-CoA acyltransferase: PEPS_00560.
Hexadecanoic acid <=> Palmitoyl-CoA. ATP + Hexadecanoic acid + CoA <=> AMP + Palmitoyl-CoA + Diphosphate (R01280, EC 6.2.1.3). Catalysed by long-chain-fatty-acid---CoA ligase: PEPS_02200, fadD_1 (PEPS_07040), PEPS_07960, fadD_2 (PEPS_12730), PEPS_13090, fadD_3 (PEPS_13430), PEPS_21270, PEPS_32580.
Primary alcohol <=> Aldehyde. Primary alcohol + NAD+ <=> Aldehyde + NADH + H+ (R00623, EC 1.1.1.1). Catalysed by acetaldehyde dehydrogenase / alcohol dehydrogenase: adhE (PEPS_14670); alcohol dehydrogenase: PEPS_26130.
Fatty acid => omega-Hydroxy fatty acid. Fatty acid + Oxygen + 2 Reduced rubredoxin + 2 H+ <=> omega-Hydroxy fatty acid + 2 Oxidized rubredoxin + H2O (R01347, EC 1.14.15.3). Catalysed by alkane 1-monooxygenase: PEPS_39260.
Reduced rubredoxin + Alkane => Primary alcohol + Oxidized rubredoxin. Alkane + 2 Reduced rubredoxin + Oxygen + 2 H+ <=> 2 Oxidized rubredoxin + Primary alcohol + H2O (R02281, EC 1.14.15.3). Catalysed by alkane 1-monooxygenase: PEPS_39260.

## Modules complete in this genome
beta-Oxidation, acyl-CoA synthesis (M00086)
